Pathway: Bacterial chemotaxis - Tatumella ptyseos
KEGG pathway tpty02030
Organism: Tatumella ptyseos (Prokaryotes > Bacteria > Enterobacteria > Tatumella)
Derived from the reference map by orthology, which does not show that the pathway is active here.
Class: Cellular Processes > Cell motility

Interactions and regulation (reference wiring, genes placed by orthology)
The complex of fliN + NCTC11468_03385 [fliM] + fliG acts indirectly on the complex of motA + motB.

Genes
fliG (NCTC11468_03380): Flagellar motor switch protein FliG [K02410]
NCTC11468_03385: flagellar motor switch protein FliM [K02416]
fliN (NCTC11468_03386): Flagellar motor switch protein FliN [K02417]
motA (NCTC11468_03352): Chemotaxis protein MotA [K02556]
motB (NCTC11468_03351): Chemotaxis protein MotB [K02557]
